Organism: Pseudomonas fulva 12-X. Proteins placed by automatic annotation (unreviewed entries).

Member: apolipoprotein N-acyltransferase (EC 2.3.1.269). Genes: lnt (Psefu_3456, F6ACH2)
  N-terminal S-1,2-diacyl-sn-glyceryl-L-cysteinyl-[lipoprotein] + a glycerophospholipid = N-acyl-S-1,2-diacyl-sn-glyceryl-L-cysteinyl-[lipoprotein] + a 2-acyl-sn-glycero-3-phospholipid + H(+) [RHEA:48228]

Pathway: lipoprotein biosynthesis (N-acyl transfer) (protein modification) in Pseudomonas fulva 12-X.
